One subsystem of EMBL GEMs Patulibacter medicamentivorans I11, a genome-scale metabolic model of Patulibacter medicamentivorans I11: 16 reactions and 20 genes.
The model file names no subsystems; reactions are grouped by the subsystem or pathway that their identifiers have in BiGG, VMH, KEGG or MetaCyc, so a group may be only a fragment of its pathway.

1. Enolase, EC 4.2.1.11
   D-Glycerate 2-phosphate ⇌ H2O + Phosphoenolpyruvate  (cytosol)
   Genes: WP_007578395.1

2. Pyruvate kinase, EC 2.7.1.40
   ADP + H+ + Phosphoenolpyruvate → ATP + Pyruvate  (cytosol)
   Genes: WP_007576191.1

3. Pyruvate dehydrogenase, EC 2.3.1.12
   CoA + NAD+ + Pyruvate → Acetyl-CoA + CO2 + NADH  (cytosol)
   Genes: WP_007575977.1 and WP_007575979.1 and WP_007575981.1

4. Phosphoenolpyruvate synthase, EC 2.7.9.2
   ATP + H2O + Pyruvate → AMP + 2 H+ + Phosphoenolpyruvate + Phosphate  (cytosol)
   Genes: WP_007570630.1

5. Glucose 6 phosphate isomerase, EC 5.3.1.9
   Beta D glucose 6 phosphate ⇌ D-Fructose 6-phosphate  (cytosol)
   Genes: WP_007572848.1

6. Phosphofructokinase, EC 2.7.1.11
   ATP + D-Fructose 6-phosphate → ADP + D-Fructose 1,6-bisphosphate + H+  (cytosol)
   Genes: WP_007575789.1

7. Fructose-bisphosphate aldolase, EC 4.1.2.13
   D-Fructose 1,6-bisphosphate ⇌ Dihydroxyacetone phosphate + Glyceraldehyde 3-phosphate  (cytosol)
   Genes: WP_007578407.1

8. Triose-phosphate isomerase, EC 5.3.1.1
   Dihydroxyacetone phosphate ⇌ Glyceraldehyde 3-phosphate  (cytosol)
   Genes: WP_007575127.1 or WP_007575130.1

9. Glyceraldehyde-3-phosphate dehydrogenase, EC 1.2.1.59
   Glyceraldehyde 3-phosphate + NAD+ + Phosphate ⇌ 3-Phospho-D-glyceroyl phosphate + H+ + NADH  (cytosol)
   Genes: WP_007575124.1

10. Phosphoglycerate kinase, EC 2.7.2.3
   3-Phospho-D-glycerate + ATP ⇌ 3-Phospho-D-glyceroyl phosphate + ADP  (cytosol)
   Genes: WP_007575127.1

11. Fructose-bisphosphatase, EC 3.1.3.11
   D-Fructose 1,6-bisphosphate + H2O → D-Fructose 6-phosphate + Phosphate  (cytosol)
   Genes: WP_007572843.1

12. Glucose-6-phosphate isomerase, EC 5.3.1.9
   D-Glucose 6-phosphate ⇌ D-Fructose 6-phosphate  (cytosol)
   Genes: WP_007572848.1

13. Glycine-cleavage complex, EC 1.8.1.4
   NAD+ + Dihydrolipolprotein → H+ + NADH + Lipoylprotein  (cytosol)

14. Hexokinase (D-glucose:ATP), EC 2.7.1.2
   ATP + D-Glucose → ADP + D-Glucose 6-phosphate + H+  (cytosol)
   Genes: WP_040599849.1 or WP_081488396.1

15. PEPCK re, EC 4.1.1.32
   GTP + Oxaloacetate → CO2 + GDP + Phosphoenolpyruvate  (cytosol)
   Genes: WP_007571335.1

16. Phosphoglycerate mutase, EC 5.4.2.12
   D-Glycerate 2-phosphate ⇌ 3-Phospho-D-glycerate  (cytosol)
   Genes: WP_007573837.1 or WP_007575132.1 or WP_007577195.1 or WP_007578933.1

Subsystem: Glycolysis / Gluconeogenesis